Organism: Oropetium thomaeum
Source: MapMan bin assignment (PLAZA 5.0)

Genes assigned to this bin (2):
- Ot_Chr5_g03039
- Ot_Chr4_g01017

MapMan bin: Carbohydrate metabolism > sucrose metabolism > regulation of sucrose/starch partitioning > bifunctional 6-phosphofructo-2-kinase and fructose-2,6-bisphosphatase
Identifier: 3.1.5.1
Parent bin: Carbohydrate metabolism > sucrose metabolism > regulation of sucrose/starch partitioning
